L-leucine degradation in Oryza glaberrima

Class: Amino-acid degradation. Proteins placed by automatic annotation (unreviewed entries).

Sub-pathway: (S)-3-hydroxy-3-methylglutaryl-CoA from 3-isovaleryl-CoA
Step 2 of 3: methylcrotonoyl-CoA carboxylase (EC 6.4.1.4). Genes: ORGLA08G0131900 (I1QIR8)
  3-methylbut-2-enoyl-CoA + hydrogencarbonate + ATP = 3-methyl-(2E)-glutaconyl-CoA + ADP + phosphate + H(+) [RHEA:13589]
